Organism: Xanthomarina gelatinilytica. Proteins placed by automatic annotation (unreviewed entries).

Sub-pathway: L-serine from 3-phospho-D-glycerate
Step 2 of 3: phosphoserine transaminase (EC 2.6.1.52). Genes: serC (D778_01085, M7N6L6)
  O-phospho-L-serine + 2-oxoglutarate = 3-phosphooxypyruvate + L-glutamate [RHEA:14329]
  4-(phosphooxy)-L-threonine + 2-oxoglutarate = (R)-3-hydroxy-2-oxo-4-phosphooxybutanoate + L-glutamate [RHEA:16573]

Pathway: L-serine biosynthesis (amino-acid biosynthesis) in Xanthomarina gelatinilytica.
